ANXA1
Organism: Canis lupus familiaris

Receptors in cell-cell communication lists:
1. FPR2: listed by ConnectomeDB2025; inferred from the human pair; PMID 12368905, 12560218, 16278303